Glyoxylate and dicarboxylate metabolism - Thiorhodovibrio frisius
KEGG pathway tfri00630
Organism: Thiorhodovibrio frisius (Prokaryotes > Bacteria > other Gammaproteobacteria > Thiorhodovibrio)
Derived from the reference map by orthology, which does not show that the pathway is active here.
Only part of this genome's gene assignments is listed here.
Class: Metabolism > Carbohydrate metabolism

## Reactions
* D-Ribulose 1,5-bisphosphate => 2-Phosphoglycolate + 3-Phospho-D-glycerate. D-Ribulose 1,5-bisphosphate + Oxygen <=> 3-Phospho-D-glycerate + 2-Phosphoglycolate (R03140, EC 4.1.1.39). Catalysed by ribulose-bisphosphate carboxylase large chain: rlp2 (Thiofri_00013), cbbL2 (Thiofri_03064), cbbM (Thiofri_04982); ribulose-bisphosphate carboxylase small chain: cbbS (Thiofri_03063).
* 2-Phosphoglycolate => Glycolate. 2-Phosphoglycolate + H2O <=> Glycolate + Orthophosphate (R01334, EC 3.1.3.18). Catalysed by phosphoglycolate phosphatase: gph_1 (Thiofri_03926).
* Glycolate + Oxygen <=> Glyoxylate + Hydrogen peroxide (R00475, EC 1.1.3.15). Catalysed by glycolate dehydrogenase iron-sulfur subunit: lutA_1 (Thiofri_01341).
* Glycine => L-Serine. 5,10-Methylenetetrahydrofolate + Glycine + H2O <=> Tetrahydrofolate + L-Serine (R00945, EC 2.1.2.1). Catalysed by glycine hydroxymethyltransferase: glyA2 (Thiofri_02439).
* Hydroxypyruvate => D-Glycerate. D-Glycerate + NAD+ <=> Hydroxypyruvate + NADH + H+ (R01388, EC 1.1.1.29). Catalysed by glycerate dehydrogenase: Thiofri_03085.
* Glycine => Ammonia. Glycine + Tetrahydrofolate + NAD+ <=> 5,10-Methylenetetrahydrofolate + Ammonia + CO2 + NADH + H+ (R01221, EC 1.4.1.27). Catalysed by glycine cleavage system P protein (glycine dehydrogenase) subunit 1: gcvPA (Thiofri_02063); glycine cleavage system P protein (glycine dehydrogenase) subunit 2: gcvPB (Thiofri_02062); dihydrolipoyl dehydrogenase: lpdA (Thiofri_01291); glycine cleavage system T protein (aminomethyltransferase): gcvT (Thiofri_02065); glycine cleavage system H protein: gcvH (Thiofri_02064).
* Acetyl-CoA + Oxaloacetate <=> Citrate. Citrate + CoA <=> Acetyl-CoA + H2O + Oxaloacetate (R00351, EC 2.3.3.1, 2.3.3.5). Catalysed by citrate synthase: gltA2 (Thiofri_01653), gltA (Thiofri_02691); 2-methylcitrate synthase: prpC (Thiofri_04766).
* Citrate <=> cis-Aconitate. Citrate <=> cis-Aconitate + H2O (R01325, EC 4.2.1.3). Catalysed by aconitate hydratase A / 2-methylisocitrate dehydratase: acn (Thiofri_04001).
* cis-Aconitate <=> Isocitrate. Isocitrate <=> cis-Aconitate + H2O (R01900, EC 4.2.1.3). Catalysed by aconitate hydratase A / 2-methylisocitrate dehydratase: acn.
* Glycolate => Glyoxylate. Glycolate + Acceptor <=> Glyoxylate + Reduced acceptor (R00476, EC 1.1.99.14). Catalysed by glycolate dehydrogenase iron-sulfur subunit: lutA_1.
* Glycolate <=> Glyoxylate. Glycolate + NAD+ <=> Glyoxylate + NADH + H+ (R00717, EC 1.1.1.29). Catalysed by glycerate dehydrogenase: Thiofri_03085.
* L-Glutamate => L-Glutamine. ATP + L-Glutamate + Ammonia <=> ADP + Orthophosphate + L-Glutamine (R00253, EC 6.3.1.2). Catalysed by glutamine synthetase: glnA (Thiofri_04606).
* L-Glutamine + 2-Oxoglutarate => L-Glutamate. 2 L-Glutamate + 2 Oxidized ferredoxin <=> L-Glutamine + 2-Oxoglutarate + 2 Reduced ferredoxin + 2 H+ (R00021, EC 1.4.7.1). Catalysed by glutamate synthase (ferredoxin): gltB (Thiofri_04701).
* Acetate => Acetyl-CoA. ATP + Acetate + CoA <=> AMP + Diphosphate + Acetyl-CoA (R00235, EC 6.2.1.1). Catalysed by acetyl-CoA synthetase: acsA_2 (Thiofri_03923).
* N-Formylderivatives => Formate. 10-Formyltetrahydrofolate + H2O <=> Formate + Tetrahydrofolate (R00944, EC 3.5.1.10). Catalysed by formyltetrahydrofolate deformylase: purU (Thiofri_01990).

## Modules complete in this genome
* Glycine cleavage system (M00621)
